Lysine degradation - Pseudarthrobacter psychrotolerans
KEGG pathway psey00310
Organism: Pseudarthrobacter psychrotolerans (Prokaryotes > Bacteria > Actinomycetota > Pseudarthrobacter)
The steps and any description are KEGG's general ones. This genome's genes are matched to them by orthology.
Class: Metabolism > Amino acid metabolism

[Lysine degradation, bacteria, L-lysine => glutarate => succinate/acetyl-CoA (module M00957, partly present)]
1) L-Lysine => 5-Aminopentanamide. L-Lysine + Oxygen <=> 5-Aminopentanamide + CO2 + H2O (R00449, EC 1.13.12.2). Catalysed by lysine 2-monooxygenase: GU243_22225.
2) 5-Aminopentanamide => 5-Aminopentanoate. Reaction R02273. No gene is listed for this step.
3) 5-Aminopentanoate <=> 5-Oxopentanoate. 5-Aminopentanoate + 2-Oxoglutarate <=> 5-Oxopentanoate + L-Glutamate (R02274, EC 2.6.1.48). Catalysed by 4-aminobutyrate aminotransferase / (S)-3-amino-2-methylpropionate transaminase / 5-aminovalerate transaminase: gabT (GU243_10285).
4) 5-Oxopentanoate <=> Glutarate. 5-Oxopentanoate + NAD+ + H2O <=> Glutarate + NADH + H+ (R02401, EC 1.2.1.20). Catalysed by succinate-semialdehyde dehydrogenase / glutarate-semialdehyde dehydrogenase: GU243_00875, GU243_05585, GU243_13900, GU243_22675.
5) Glutarate + 2-Oxoglutarate => (S)-2-Hydroxyglutarate + Succinate. Reaction R12216. No gene is listed for this step.
6) (S)-2-Hydroxyglutarate => 2-Oxoglutarate. Reaction R12217. No gene is listed for this step.
7) From the product of step 4: Glutarate => Glutaryl-CoA. Reaction R13035. No gene is listed for this step.
8) Glutaryl-CoA => Crotonoyl-CoA. Glutaryl-CoA + Electron-transferring flavoprotein <=> Crotonoyl-CoA + Reduced electron-transferring flavoprotein + CO2 (R02488, EC 1.3.8.6). Catalysed by glutaryl-CoA dehydrogenase: GU243_01160, GU243_03775, GU243_10000, GU243_13260, GU243_16695, GU243_18800, GU243_19470, GU243_23810.
9) Crotonoyl-CoA => (S)-3-Hydroxybutanoyl-CoA. (S)-3-Hydroxybutanoyl-CoA <=> Crotonoyl-CoA + H2O (R03026, EC 4.2.1.17). Catalysed by enoyl-CoA hydratase: GU243_18740.
10) (S)-3-Hydroxybutanoyl-CoA <=> Acetoacetyl-CoA. Reaction R01975. No gene is listed for this step.
11) Acetoacetyl-CoA => Acetyl-CoA. 2 Acetyl-CoA <=> CoA + Acetoacetyl-CoA (R00238, EC 2.3.1.9). Catalysed by acetyl-CoA C-acetyltransferase: GU243_04385, GU243_04530, GU243_09660, GU243_13270, GU243_14800, GU243_16735, GU243_18840, GU243_23805.

[Further reactions]
* L-Lysine <=> D-Lysine (R00460, EC 5.1.1.10). Catalysed by amino-acid racemase: alr (GU243_05255).
* Enzyme N6-(dihydrolipoyl)lysine => Enzyme N6-(lipoyl)lysine. Enzyme N6-(dihydrolipoyl)lysine + NAD+ <=> Enzyme N6-(lipoyl)lysine + NADH + H+ (R07618, EC 1.8.1.4). Catalysed by dihydrolipoyl dehydrogenase: lpdA (GU243_02520).
* 5-Aminopentanal => 5-Aminopentanoate. 5-Aminopentanal + NAD+ + H2O <=> 5-Aminopentanoate + NADH + H+ (R12215, EC 1.2.1.19). Catalysed by aminobutyraldehyde dehydrogenase: GU243_13815.
* 4-Trimethylammoniobutanal => 4-Trimethylammoniobutanoate. 4-Trimethylammoniobutanal + NAD+ + H2O <=> 4-Trimethylammoniobutanoate + NADH + H+ (R03283, EC 1.2.1.3). Catalysed by aldehyde dehydrogenase (NAD+): GU243_13515.
